FAD biosynthesis in Thermosinus thermophiluss DSM 23256

Class: Cofactor biosynthesis. Proteins placed by automatic annotation (unreviewed entries).

Sub-pathway: FAD from FMN
Step 1 of 1: FAD synthase (EC 2.7.7.2); riboflavin kinase (EC 2.7.1.26). Genes: SAMN05660235_00277 (A0A1G7I154)
  FMN + ATP + H(+) = FAD + diphosphate [RHEA:17237]
  riboflavin + ATP = FMN + ADP + H(+) [RHEA:14357]
